Trans-cinnamate biosynthesis in Miscanthus lutarioriparius

Class: Phenylpropanoid metabolism. Proteins placed by automatic annotation (unreviewed entries).

Sub-pathway: trans-cinnamate from L-phenylalanine
Step 1 of 1: phenylalanine ammonia-lyase (EC 4.3.1.24); phenylalanine/tyrosine ammonia-lyase (EC 4.3.1.25). Genes: NCGR_LOCUS28584 (A0A811PEM9), NCGR_LOCUS28587 (A0A811PEV4), NCGR_LOCUS28583 (A0A811PFV9), NCGR_LOCUS28589 (A0A811PIA9), NCGR_LOCUS28586 (A0A811PKB2), NCGR_LOCUS28588 (A0A811PLN3), NCGR_LOCUS28585 (A0A811PP39), NCGR_LOCUS34018 (A0A811PR00), NCGR_LOCUS34013 (A0A811PV20), NCGR_LOCUS34023 (A0A811PV30), NCGR_LOCUS34019 (A0A811PWF4), NCGR_LOCUS34022 (A0A811Q101), NCGR_LOCUS34017 (A0A811Q2T7), NCGR_LOCUS46352 (A0A811R0A6), NCGR_LOCUS46351 (A0A811R189)
  L-phenylalanine = (E)-cinnamate + NH4(+) [RHEA:21384]

Not placed at a step:
Member. Genes: NCGR_LOCUS15218 (A0A811NJZ5)
  L-seryl-[protein] + ATP = O-phospho-L-seryl-[protein] + ADP + H(+) [RHEA:17989]
  L-threonyl-[protein] + ATP = O-phospho-L-threonyl-[protein] + ADP + H(+) [RHEA:46608]
Other members. Genes: NCGR_LOCUS34012 (A0A811Q0Z1), NCGR_LOCUS34016 (A0A811Q2C9)
